L-arginine biosynthesis in Aspergillus vadensis CBS 113365

Class: Amino-acid biosynthesis. Proteins placed by automatic annotation (unreviewed entries).

Sub-pathway: L-arginine from L-ornithine and carbamoyl phosphate
Step 3 of 3: argininosuccinate lyase (EC 4.3.2.1). Genes: BO88DRAFT_407575 (A0A319BHU1)
  2-(N(omega)-L-arginino)succinate = fumarate + L-arginine [RHEA:24020]

Sub-pathway: N(2)-acetyl-L-ornithine from L-glutamate
Step 1 of 4: amino-acid N-acetyltransferase (EC 2.3.1.1). Genes: BO88DRAFT_407300 (A0A319BK03)
  L-glutamate + acetyl-CoA = N-acetyl-L-glutamate + CoA + H(+) [RHEA:24292]
Step 1 of 4: amino-acid N-acetyltransferase (EC 2.3.1.1); glutamate N-acetyltransferase (EC 2.3.1.35). Genes: BO88DRAFT_62028 (A0A319B766)
  L-glutamate + acetyl-CoA = N-acetyl-L-glutamate + CoA + H(+) [RHEA:24292]
  N(2)-acetyl-L-ornithine + L-glutamate = N-acetyl-L-glutamate + L-ornithine [RHEA:15349]
Step 2 of 4: acetylglutamate kinase (EC 2.7.2.8). Genes: BO88DRAFT_474735 (A0A319BEQ7)
  N-acetyl-L-glutamate + ATP = N-acetyl-L-glutamyl 5-phosphate + ADP [RHEA:14629]

Not placed at a step:
Other members. Genes: BO88DRAFT_367757 (A0A319B5R4), BO88DRAFT_346813 (A0A319B7D7), BO88DRAFT_403224 (A0A319BJF3), BO88DRAFT_407174 (A0A319BSZ5)
